Carbohydrate-active enzymes of one genome, by CAZy family (locus or protein name [GenBank protein]).
Glycoside Hydrolases (GH) in 4 proteins; GlycosylTransferases (GT) in 27 proteins; Carbohydrate Esterases (CE) in 1 proteins; Carbohydrate-Binding Modules (CBM) in 1 proteins

GH23
  UPTC5105_00740 (SlT) [XMD80683.1]
GH23+CBM50
  UPTC5105_00662 (MltD) [XMD80606.1]
GHnc
  UPTC5105_00017 [XMD80000.1]
  UPTC5105_00054 [XMD80036.1]
GT2
  UPTC5105_01211 (WaaV) [XMD81147.1]
  UPTC5105_01219 [XMD81155.1]
  UPTC5105_01222 [XMD81158.1]
  UPTC5105_01220 [XMD81156.1]
  UPTC5105_00300 [XMD80276.1]
  UPTC5105_00299 [XMD80275.1]
GT2+GT2
  UPTC5105_01223 [XMD81159.1]
GT4
  UPTC5105_01232 (PglA) [XMD81168.1]
  UPTC5105_01229 (PglH) [XMD81165.1]
  UPTC5105_01230 (PglJ) [XMD81166.1]
GT9
  UPTC5105_01210 (WaaF) [XMD81146.1]
  UPTC5105_01225 (WaaC) [XMD81161.1]
GT19
  UPTC5105_01335 (LpxB) [XMD81268.1]
GT25
  UPTC5105_01212 [XMD81148.1]
GT28
  UPTC5105_00771 (MurG) [XMD80713.1]
GT30
  UPTC5105_00974 (KdtA) [XMD80914.1]
GT51
  UPTC5105_01050 (PbpA) [XMD80989.1]
  UPTC5105_01458 (PbpB) [XMD81379.1]
GT66
  UPTC5105_01231 (PglB) [XMD81167.1]
GT107+GT107
  UPTC5105_00315 (KpsC) [XMD80291.1]
GT111+GT8+GT8
  UPTC5105_00305 [XMD80281.1]
GT119
  UPTC5105_00596 (FtsW) [XMD80544.1]
  UPTC5105_00614 (RodA) [XMD80558.1]
GTnc
  UPTC5105_00650 [XMD80594.1]
  UPTC5105_00298 [XMD80274.1]
  UPTC5105_01289 (PseG) [XMD81222.1]
CE11
  UPTC5105_00215 (LpxC) [XMD80194.1]

Together, these records describe Campylobacter lari S3:28.